A KEGG organism pathway
Organism: Daktulosphaira vitifoliae (grape phylloxera) (Eukaryotes > Animals > Insects > other Insecta)
The steps and any description are KEGG's general ones. This genome's genes are matched to them by orthology.

[Interactions and regulation (reference wiring, genes placed by orthology)]
  raptor binds Tor.
  Tor binds Lst8.
  The complex of raptor + Tor + Lst8 inhibits the complex of Atg1 + 126903717 [ATG13] by phosphorylation.
  The complex of raptor + Tor + Lst8 activates Tap42.
  Tap42 activates mts.
  mts inhibits the complex of Atg1 + 126903717 [ATG13] by dephosphorylation.
  Atg1 activates 126903717 [ATG13].
  Pi3K59F activates 1-Phosphatidyl-D-myo-inositol by phosphorylation.
  Atg10 activates Atg12.
  Atg5 binds Atg12.
  126902989 [ATG16L1]/126908910 [ATG16L1] binds the complex of Atg12 + Atg5.
  The complex of 126902989 [ATG16L1]/126908910 [ATG16L1] + Atg12 + Atg5 indirectly activates Atg8a.
  The complex of 126902989 [ATG16L1]/126908910 [ATG16L1] + Atg12 + Atg5 activates Atg3.
  Atg3 activates Atg8a.
  126898639 [ATG4] activates Atg8a.
  126898639 [ATG4] inhibits the complex of Atg8a + Phosphatidylethanolamine.
  Atg7 activates Atg12 and Atg8a.

[Genes]
  raptor (126905945): regulatory-associated protein of mTOR [K07204]
  Tor (126904527): serine/threonine-protein kinase mTOR [K07203; EC 2.7.11.1]
  Lst8 (126902422): target of rapamycin complex subunit lst8 [K08266]
  Atg1 (126910352): serine/threonine-protein kinase unc-51 [K08269; EC 2.7.11.1]
  126903717: autophagy-related protein 13 homolog isoform X1 [K08331]
  Tap42 (126903356): immunoglobulin-binding protein 1 [K17606]
  mts (126896010): serine/threonine-protein phosphatase 2A catalytic subunit alpha isoform [K04382; EC 3.1.3.16]
  126901513: autophagy-related protein 9A-like [K17907]
  126907341: autophagy-related protein 2 homolog B [K17906]
  Atg6 (126908467): beclin-1-like protein [K08334]
  Pi3K59F (126902388): phosphatidylinositol 3-kinase catalytic subunit type 3 [K00914; EC 2.7.1.137]
  Vps15 (126903081): phosphoinositide 3-kinase regulatory subunit 4 [K08333; EC 2.7.11.1]
  Atg12 (126894777): ubiquitin-like protein ATG12 [K08336]
  Atg5 (126895758): autophagy protein 5 [K08339]
  126902989: autophagy-related protein 16-1-like [K17890]
  126908910: autophagy-related protein 16-like [K17890]
  Atg7 (126904684): ubiquitin-like modifier-activating enzyme ATG7 [K08337]
  Atg10 (126899432): ubiquitin-like-conjugating enzyme ATG10 [K17888]
  Atg3 (126898982): ubiquitin-like-conjugating enzyme ATG3 [K08343]
  Atg8a (126908607): gamma-aminobutyric acid receptor-associated protein [K08341]
  126898639: cysteine protease ATG4B-like [K08342; EC 3.4.22.-]

This pathway is Autophagy - other - Daktulosphaira vitifoliae (grape phylloxera).
KEGG pathway dvt04136
Class: Cellular Processes > Transport and catabolism
